Menaquinone biosynthesis in Anaeromicrobium sediminis

Class: Quinol/quinone metabolism. Proteins placed by automatic annotation (unreviewed entries).

Sub-pathway: menaquinol from 1,4-dihydroxy-2-naphthoate
Step 2 of 2: demethylmenaquinone methyltransferase (EC 2.1.1.163). Genes: menG (CCE28_15790, A0A267MHJ3)
  a 2-demethylmenaquinol + S-adenosyl-L-methionine = a menaquinol + S-adenosyl-L-homocysteine + H(+) [RHEA:42640]

Not placed at a step:
Member: o-succinylbenzoate synthase (EC 4.2.1.113). Genes: menC (CCE28_15775, A0A267MHP4)
  (1R,6R)-6-hydroxy-2-succinyl-cyclohexa-2,4-diene-1-carboxylate = 2-succinylbenzoate + H2O [RHEA:10196]
Member: o-succinylbenzoate--CoA ligase (EC 6.2.1.26). Genes: menE (CCE28_15770, A0A267MFN0)
  2-succinylbenzoate + ATP + CoA = 2-succinylbenzoyl-CoA + AMP + diphosphate [RHEA:17009]
Member: 2-succinyl-5-enolpyruvyl-6-hydroxy-3-cyclohexene-1-carboxylic-acid synthase (EC 2.2.1.9). Genes: menD (CCE28_15755, A0A267MFN6)
  isochorismate + 2-oxoglutarate + H(+) = 5-enolpyruvoyl-6-hydroxy-2-succinyl-cyclohex-3-ene-1-carboxylate + CO2 [RHEA:25593]
Member: 2-succinyl-6-hydroxy-2,4-cyclohexadiene-1-carboxylate synthase (EC 4.2.99.20). Genes: menH (CCE28_15760, A0A267MG68)
  5-enolpyruvoyl-6-hydroxy-2-succinyl-cyclohex-3-ene-1-carboxylate = (1R,6R)-6-hydroxy-2-succinyl-cyclohexa-2,4-diene-1-carboxylate + pyruvate [RHEA:25597]
Member: 1,4-dihydroxy-2-naphthoyl-CoA synthase (EC 4.1.3.36). Genes: menB (CCE28_15765, A0A267MHW4)
  2-succinylbenzoyl-CoA + H(+) = 1,4-dihydroxy-2-naphthoyl-CoA + H2O [RHEA:26562]
Other members. Genes: CCE28_15785 (A0A267MG03), CCE28_08035 (A0A267MKF4)
